2608404.3 (emmamglass/ProbioticsAndWomensHealth): Glycine, serine and threonine metabolism
Organism: Prevotella vespertina
20 reactions and 22 genes.
The model file names no subsystems; reactions are grouped by the subsystem or pathway that their identifiers have in BiGG, VMH, KEGG or MetaCyc, so a group may be only a fragment of its pathway.
Gene identifiers with a prefix, such as pmz:HMPREF0659_A6813, appear to be sequence matches in KEGG and can belong to other species.

1. 3Php Transaminase, EC 2.6.1.52
   2-Oxoglutarate + phosphoserine <=> L-Glutamate + 3-Phosphonooxypyruvate  (cytosol)
   Genes: pmz:HMPREF0659_A6813

2. Phosphoglycerate Dehydrogenase, EC 1.1.1.95
   NAD + 3-Phosphoglycerate <=> NADH + H+ + 3-Phosphonooxypyruvate  (cytosol)
   Genes: pfus:ADJ77_10140

3. Aspartate Kinase, EC 2.7.2.4
   ATP + L-Aspartate <=> 4-Phospho-L-aspartate + ADP  (cytosol)
   Genes: pmz:HMPREF0659_A6515 or pje:CRM71_09660

4. Aspartate-Semialdehyde Dehydrogenase, EC 1.2.1.11
   NADPH + H+ + 4-Phospho-L-aspartate <=> L-Aspartate4-semialdehyde + NADP + Phosphate  (cytosol)
   Genes: pdn:HMPREF9137_0256 or kci:CKCE_0405

5. Homoserine Dehydrogenase, EC 1.1.1.3
   L-Homoserine + NAD <=> NADH + H+ + L-Aspartate4-semialdehyde  (cytosol)
   Genes: pje:CRM71_09660

6. Homoserine Dehydrogenase, EC 1.1.1.3
   NADP + L-Homoserine <=> NADPH + H+ + L-Aspartate4-semialdehyde  (cytosol)
   Genes: pje:CRM71_09660

7. Creatine amidinohydrolase, EC 3.5.3.3
   Creatine + H2O => Urea + Sarcosine  (cytosol)
   Genes: rsk:RSKD131_0051

8. L-Threonine:NAD+ oxidoreductase, EC 1.1.1.103
   L-Threonine + NAD <=> L-2-Amino-acetoacetate + NADH + H+  (cytosol)
   Genes: spib:G8759_17270

9. Acetyl-Coa:Glycine C-Acetyltransferase, EC 2.3.1.29
   Acetyl-CoA + Glycine <=> CoA + L-2-Amino-acetoacetate  (cytosol)
   Genes: pfus:ADJ77_00190

10. R09800, EC 3.5.4.44
   Ectoine + H2O <=> (2S)-2-acetamido-4-aminobutanoate  (cytosol)
   Genes: rei:IE4771_PB00253 or pci:PCH70_18590

11. N2-acetyl-L-2,4-diaminobutanoate amidohydrolase, EC 3.5.1.-, 3.5.1.125
   (2S)-2-acetamido-4-aminobutanoate + H2O <=> Acetate + L-2,4-Diaminobutyrate  (cytosol)
   Genes: daa:AKL17_0185

12. L-O-Phosphoserine phosphohydrolase, EC 3.1.3.3
   H2O + phosphoserine => Phosphate + L-Serine  (cytosol)
   Genes: pfus:ADJ77_03430

13. 5,10-Methylenetetrahydrofolate:glycine hydroxymethyltransferase, EC 2.1.2.1
   L-Serine + Tetrahydrofolate <=> 5-10-Methylenetetrahydrofolate + H2O + Glycine  (cytosol)
   Genes: pfus:ADJ77_02575

14. Glycine-Cleavage Complex (Lipoylprotein), Mitochondrial, EC 1.4.4.2
   Lipoylprotein + Glycine + H+ <=> S-Aminomethyldihydrolipoylprotein + CO2  (cytosol)
   Genes: pdn:HMPREF9137_2190 or pfus:ADJ77_08400

15. S-Aminomethyldihydrolipoylprotein:(6S)-Tetrahydrofolate Aminomethyltransferase (Ammonia-Forming), EC 2.1.2.10
   Tetrahydrofolate + S-Aminomethyldihydrolipoylprotein <=> NH3 + 5-10-Methylenetetrahydrofolate + Dihydrolipolprotein  (cytosol)
   Genes: pfus:ADJ77_08410

16. dihydrolipoylprotein:NAD+ oxidoreductase, EC 1.8.1.4
   Dihydrolipolprotein + NAD <=> NADH + H+ + Lipoylprotein  (cytosol)
   Genes: pfus:ADJ77_08390

17. L-Serine Ammonia-Lyase, EC 4.2.1.13, 4.3.1.17, 4.3.1.19
   L-Serine => NH3 + Pyruvate  (cytosol)
   Genes: pmz:HMPREF0659_A5807

18. Cdp-Diacylglycerol:L-Serine 3-Phosphatidyltransferase, EC 2.7.8.8
   CDP-diacylglycerol + L-Serine <=> CMP + H+ + ps_BS  (cytosol)
   Genes: pfus:ADJ77_04155

19. Tryptophan Synthase, EC 4.2.1.20
   L-Serine + Indoleglycerol phosphate <=> H2O + L-Tryptophan + Glyceraldehyde3-phosphate  (cytosol)
   Genes: pje:CRM71_09950

20. D-Glycerate Dehydrogenase, EC 1.1.1.26, 1.1.1.29, 1.1.1.81
   NAD + Glycerate <=> Hydroxypyruvate + NADH + H+  (cytosol)
   Genes: pje:CRM71_13325

Genes: pmz:HMPREF0659_A6813, pfus:ADJ77_02575, pmz:HMPREF0659_A6515, pje:CRM71_09660, rsk:RSKD131_0051, spib:G8759_17270, daa:AKL17_0185, pdn:HMPREF9137_2190, pfus:ADJ77_08400, pdn:HMPREF9137_0256, kci:CKCE_0405, pfus:ADJ77_08390, pfus:ADJ77_00190, pfus:ADJ77_08410, rei:IE4771_PB00253, pci:PCH70_18590, pfus:ADJ77_03430, pje:CRM71_13325, pmz:HMPREF0659_A5807, pfus:ADJ77_10140, pfus:ADJ77_04155, pje:CRM71_09950